# Solute transport > carrier-mediated transport > CPA superfamily > CPA-1 family > proton:cation antiporter (NHX)

Organism: Actinidia chinensis
Source: MapMan bin assignment (PLAZA 5.0)

Genes assigned to this bin (7):
- Actinidia00053
- Actinidia01459
- Actinidia05050
- Actinidia05725
- Actinidia23434
- Actinidia32384
- Actinidia40221

Identifier: 24.2.8.1.1
Parent bin: Solute transport > carrier-mediated transport > CPA superfamily > CPA-1 family
